Organism: Patulibacter medicamentivorans. Proteins placed by automatic annotation (unreviewed entries).

Sub-pathway: 1-deoxy-D-xylulose 5-phosphate from D-glyceraldehyde 3-phosphate and pyruvate
Step 1 of 1: 1-deoxy-D-xylulose-5-phosphate synthase (EC 2.2.1.7). Genes: dxs (PAI11_18270, H0E4U6)
  D-glyceraldehyde 3-phosphate + pyruvate + H(+) = 1-deoxy-D-xylulose 5-phosphate + CO2 [RHEA:12605]

Pathway: 1-deoxy-D-xylulose 5-phosphate biosynthesis (metabolic intermediate biosynthesis) in Patulibacter medicamentivorans.
